L-methionine biosynthesis via de novo pathway in Saccharothrix espanaensis DSM 44229

Class: Amino-acid biosynthesis. Proteins placed by automatic annotation (unreviewed entries).

Sub-pathway: L-homoserine from L-aspartate
Step 1 of 3: aspartate kinase (EC 2.7.2.4). Genes: lysC (BN6_02540, K0JQY7)
  L-aspartate + ATP = 4-phospho-L-aspartate + ADP [RHEA:23776]
Step 2 of 3: aspartate-semialdehyde dehydrogenase (EC 1.2.1.11). Genes: asd (BN6_02550, K0JTN0)
  L-aspartate 4-semialdehyde + phosphate + NADP(+) = 4-phospho-L-aspartate + NADPH + H(+) [RHEA:24284]
Step 3 of 3: homoserine dehydrogenase (EC 1.1.1.3). Genes: hom (BN6_73720, K0KAT1)
  L-homoserine + NAD(+) = L-aspartate 4-semialdehyde + NADH + H(+) [RHEA:15757]
  L-homoserine + NADP(+) = L-aspartate 4-semialdehyde + NADPH + H(+) [RHEA:15761]

Sub-pathway: L-methionine from L-homocysteine (MetE route)
Step 1 of 1: 5-methyltetrahydropteroyltriglutamate--homocysteine S-methyltransferase (EC 2.1.1.14). Genes: metE3 (BN6_49220, K0K3N9)
  5-methyltetrahydropteroyltri-L-glutamate + L-homocysteine = tetrahydropteroyltri-L-glutamate + L-methionine [RHEA:21196]

Sub-pathway: L-methionine from L-homocysteine (MetH route)
Step 1 of 1: methionine synthase (EC 2.1.1.13). Genes: metH (BN6_27770, K0JZN6)
  (6S)-5-methyl-5,6,7,8-tetrahydrofolate + L-homocysteine = (6S)-5,6,7,8-tetrahydrofolate + L-methionine [RHEA:11172]

Sub-pathway: O-acetyl-L-homoserine from L-homoserine
Step 1 of 1: homoserine O-acetyltransferase (EC 2.3.1.31). Genes: metX (BN6_75090, K0KD66)
  L-homoserine + acetyl-CoA = O-acetyl-L-homoserine + CoA [RHEA:13701]
